Cysteine and methionine metabolism - Corynebacterium pyruviciproducens
KEGG pathway cpyr00270
Organism: Corynebacterium pyruviciproducens (Prokaryotes > Bacteria > Actinomycetota > Corynebacterium)
Projected from a reference pathway through KEGG orthologs, so not all of it need apply to this organism.
Class: Metabolism > Amino acid metabolism

Cysteine and methionine are sulfur-containing amino acids. Cysteine is synthesized from serine through different pathways in different organism groups. In bacteria and plants, cysteine is converted from serine (via acetylserine) by transfer of hydrogen sulfide. In animals, methionine-derived homocysteine is used as sulfur source and its condensation product with serine (cystathionine) is converted to cysteine. Cysteine is metabolized to pyruvate in multiple routes. Methionine is an essential amino acid, which animals cannot synthesize. In bacteria and plants, methionine is synthesized from aspartate. S-Adenosylmethionine (SAM), synthesized from methionine and ATP, is a methyl group donor in many important transfer reactions including DNA methylation for regulation of gene expression. SAM may also be used to regenerate methionine in the methionine salvage pathway.

Cysteine biosynthesis, serine => cysteine (module M00021, complete in this genome):
1) L-Serine <=> O-Acetyl-L-serine. L-Serine + Acetyl-CoA <=> O-Acetyl-L-serine + CoA (R00586, EC 2.3.1.30). Catalysed by serine O-acetyltransferase: epsC (CYJ47_01645).
2) O-Acetyl-L-serine + Hydrogen sulfide => L-Cysteine. O-Acetyl-L-serine + Hydrogen sulfide <=> L-Cysteine + Acetate (R00897, EC 2.5.1.47). Catalysed by cysteine synthase: cysK (CYJ47_01650).

Methionine biosynthesis, aspartate => homoserine => methionine (module M00017, partly present):
1) L-Aspartate => 4-Phospho-L-aspartate. ATP + L-Aspartate <=> ADP + 4-Phospho-L-aspartate (R00480, EC 2.7.2.4). Catalysed by aspartate kinase: CYJ47_11365.
2) 4-Phospho-L-aspartate => L-Aspartate 4-semialdehyde. L-Aspartate 4-semialdehyde + Orthophosphate + NADP+ <=> 4-Phospho-L-aspartate + NADPH + H+ (R02291, EC 1.2.1.11). Catalysed by aspartate-semialdehyde dehydrogenase: CYJ47_11340.
3) L-Aspartate 4-semialdehyde <=> L-Homoserine. L-Homoserine + NAD+ <=> L-Aspartate 4-semialdehyde + NADH + H+ (R01773, EC 1.1.1.3). Catalysed by homoserine dehydrogenase: CYJ47_07725. Alternatively: L-Homoserine + NADP+ <=> L-Aspartate 4-semialdehyde + NADPH + H+ (R01775, EC 1.1.1.3). Catalysed by homoserine dehydrogenase: CYJ47_07725.
4) L-Homoserine <=> O-Succinyl-L-homoserine. Succinyl-CoA + L-Homoserine <=> CoA + O-Succinyl-L-homoserine (R01777, EC 2.3.1.46). Catalysed by homoserine O-acetyltransferase/O-succinyltransferase: CYJ47_09535.
5) O-Succinyl-L-homoserine => L-Cystathionine. Reaction R03260. No gene is listed for this step.
6) From the product of step 3: L-Homoserine => O-Phospho-L-homoserine. ATP + L-Homoserine <=> ADP + O-Phospho-L-homoserine (R01771, EC 2.7.1.39). Catalysed by homoserine kinase: thrB (CYJ47_07720).
7) O-Phospho-L-homoserine => L-Cystathionine. Reaction R13363. No gene is listed for this step.
8) L-Cystathionine => L-Homocysteine. L-Cystathionine + H2O <=> L-Homocysteine + Ammonia + Pyruvate (R01286, EC 4.4.1.13). Catalysed by cysteine-S-conjugate beta-lyase: CYJ47_03400.
9) L-Homocysteine => L-Methionine. 5-Methyltetrahydropteroyltri-L-glutamate + L-Homocysteine <=> Tetrahydropteroyltri-L-glutamate + L-Methionine (R04405, EC 2.1.1.14). Catalysed by 5-methyltetrahydropteroyltriglutamate--homocysteine methyltransferase: CYJ47_04285, metE (CYJ47_09525).

Cysteine biosynthesis, methionine => cysteine (module M00609, partly present):
1) L-Methionine => S-Adenosyl-L-methionine. Orthophosphate + Diphosphate + S-Adenosyl-L-methionine <=> ATP + L-Methionine + H2O (R00177, EC 2.5.1.6). Catalysed by S-adenosylmethionine synthetase: metK (CYJ47_02265), metK (CYJ47_05630).
2) S-Adenosyl-L-methionine => S-Adenosyl-L-homocysteine. Reaction R10404. No gene is listed for this step.
3) S-Adenosyl-L-homocysteine => S-Ribosyl-L-homocysteine. S-Adenosyl-L-homocysteine + H2O <=> S-Ribosyl-L-homocysteine + Adenine (R00194, EC 3.2.2.9). Catalysed by adenosylhomocysteine nucleosidase: CYJ47_00670.
4) S-Ribosyl-L-homocysteine => L-Homocysteine. S-Ribosyl-L-homocysteine <=> (S)-4,5-Dihydroxypentane-2,3-dione + L-Homocysteine (R01291, EC 4.4.1.21). Catalysed by S-ribosylhomocysteine lyase: CYJ47_00185.
5) L-Homocysteine => L-Cystathionine. Reaction R10305. No gene is listed for this step.
6) L-Cystathionine <=> L-Cysteine. Reaction R01001. No gene is listed for this step.

Further reactions:
  5'-Methylthioadenosine => 5-Methylthio-D-ribose. 5'-Methylthioadenosine + H2O <=> Adenine + 5-Methylthio-D-ribose (R01401, EC 3.2.2.9). Catalysed by adenosylhomocysteine nucleosidase: CYJ47_00670.
  5'-Methylthioadenosine => S-Methyl-5-thio-D-ribose 1-phosphate. 5'-Methylthioadenosine + Orthophosphate <=> Adenine + S-Methyl-5-thio-D-ribose 1-phosphate (R01402, EC 2.4.2.28). Catalysed by purine-nucleoside/S-methyl-5'-thioadenosine phosphorylase / adenosine deaminase: pgeF (CYJ47_04195).
  Methanethiol => L-Methionine. O-Acetyl-L-homoserine + Methanethiol <=> L-Methionine + Acetate (R00651, EC 2.5.1.49). Catalysed by O-acetylhomoserine (thiol)-lyase: CYJ47_09520.
  L-Homoserine => O-Acetyl-L-homoserine. Acetyl-CoA + L-Homoserine <=> CoA + O-Acetyl-L-homoserine (R01776, EC 2.3.1.31). Catalysed by homoserine O-acetyltransferase/O-succinyltransferase: CYJ47_09535.
  O-Acetyl-L-homoserine => L-Homocysteine. O-Acetyl-L-homoserine + Hydrogen sulfide <=> L-Homocysteine + Acetate (R01287, EC 2.5.1.49). Catalysed by O-acetylhomoserine (thiol)-lyase: CYJ47_09520.
  O-Acetyl-L-homoserine => L-Homocysteine. O-Acetyl-L-homoserine + Thiosulfate + Thioredoxin + H+ <=> L-Homocysteine + Sulfite + Thioredoxin disulfide + Acetate (R02026). Catalysed by O-acetylhomoserine (thiol)-lyase: CYJ47_09520.
  2-Oxobutanoate <=> (S)-2-Aminobutanoate. (S)-2-Aminobutanoate + 2-Oxoglutarate <=> 2-Oxobutanoate + L-Glutamate (R10991, EC 2.6.1.42). Catalysed by branched-chain amino acid aminotransferase: CYJ47_03955.
  L-Cysteine <=> Pyruvate. L-Cysteine + H2O <=> Hydrogen sulfide + Pyruvate + Ammonia (R00782, EC 4.4.1.13). Catalysed by cysteine-S-conjugate beta-lyase: CYJ47_03400.
  Mercaptopyruvate => 3-Mercaptolactate. 3-Mercaptolactate + NAD+ <=> Mercaptopyruvate + NADH + H+ (R03104, EC 1.1.1.27). Catalysed by L-lactate dehydrogenase: CYJ47_01130, CYJ47_10725.
  Mercaptopyruvate => Pyruvate. Mercaptopyruvate + Thioredoxin <=> Hydrogen sulfide + Pyruvate + Thioredoxin disulfide (R03105, EC 2.8.1.2). Catalysed by thiosulfate/3-mercaptopyruvate sulfurtransferase: CYJ47_00755, CYJ47_09415.
  L-Cystine => Thiocysteine. L-Cystine + H2O <=> Pyruvate + Ammonia + Thiocysteine (R02408, EC 4.4.1.13). Catalysed by cysteine-S-conjugate beta-lyase: CYJ47_03400.
  L-Serine => Dehydroalanine. L-Serine <=> Dehydroalanine + H2O (R00590, EC 4.3.1.17). Catalysed by L-serine dehydratase: CYJ47_05470.
  O-Phospho-L-serine <=> 3-Phosphonooxypyruvate. O-Phospho-L-serine + 2-Oxoglutarate <=> 3-Phosphonooxypyruvate + L-Glutamate (R04173, EC 2.6.1.52). Catalysed by phosphoserine aminotransferase: serC (CYJ47_08715).
  3-Phosphonooxypyruvate <=> 3-Phospho-D-glycerate. 3-Phospho-D-glycerate + NAD+ <=> 3-Phosphonooxypyruvate + NADH + H+ (R01513, EC 1.1.1.95). Catalysed by D-3-phosphoglycerate dehydrogenase / 2-oxoglutarate reductase: serA (CYJ47_07225).
  O-Phospho-L-serine => L-Cysteine. O-Phospho-L-serine + Hydrogen sulfide <=> L-Cysteine + Orthophosphate (R07274, EC 2.5.1.47). Catalysed by cysteine synthase: cysK.
  (2R)-3-Sulfolactate <=> 3-Sulfopyruvate. (2R)-3-Sulfolactate + NAD+ <=> 3-Sulfopyruvate + NADH + H+ (R07136, EC 1.1.1.37). Catalysed by malate dehydrogenase: CYJ47_03155.

Modules complete in this genome:
  Cysteine biosynthesis, serine => cysteine (M00021)
